Organism: Micromonospora coriariae. Proteins placed by automatic annotation (unreviewed entries).

Member: anhydro-N-acetylmuramic acid kinase (EC 2.7.1.170). Genes: anmK (GA0070607_0993, A0A1C4UQN0)
  1,6-anhydro-N-acetyl-beta-muramate + ATP + H2O = N-acetyl-D-muramate 6-phosphate + ADP + H(+) [RHEA:24952]

Pathway: 1,6-anhydro-N-acetylmuramate degradation (amino-sugar metabolism) in Micromonospora coriariae.
